A KEGG organism pathway
Organism: Flavobacterium endoglycinae (Prokaryotes > Bacteria > Bacteroidota > Flavobacterium)
Projected from a reference pathway through KEGG orthologs, so not all of it need apply to this organism.

[Reactions]
  L-Tyrosine <=> 3-(4-Hydroxyphenyl)pyruvate. L-Tyrosine + 2-Oxoglutarate <=> 3-(4-Hydroxyphenyl)pyruvate + L-Glutamate (R00734, EC 2.6.1.1, 2.6.1.9). Catalysed by aspartate aminotransferase: J0383_03940, J0383_06850; histidinol-phosphate aminotransferase: hisC (J0383_23135).
  Prephenate => 3-(4-Hydroxyphenyl)pyruvate. Prephenate + NAD+ <=> 3-(4-Hydroxyphenyl)pyruvate + CO2 + NADH + H+ (R01728, EC 1.3.1.12). Catalysed by prephenate dehydrogenase: J0383_13440.

Name of this pathway: Novobiocin biosynthesis - Flavobacterium endoglycinae
KEGG pathway fen00401
Class: Metabolism > Biosynthesis of other secondary metabolites
